One subsystem of EMBL GEMs Cyanobium gracile PCC 6307, a genome-scale metabolic model of Cyanobium gracile PCC 6307: 25 reactions and 1 gene.
The model file names no subsystems; reactions are grouped by the subsystem or pathway that their identifiers have in BiGG, VMH, KEGG or MetaCyc, so a group may be only a fragment of its pathway.

1. 3 hydroxyphenylacetic acid transport via diffusion extracellular to periplasm
   3 Hydroxyphenylacetic acid [extracellular space] <-> 3 Hydroxyphenylacetic acid [periplasm]
   Genes: WP_015108368.1

2. LalaDgluMdapDala (pentapeptide) transport via diffusion (extracellular to periplasm)
   L-alanine-D-glutamate-meso-2,6-diaminoheptanedioate-D-alanine [extracellular space] <-> L-alanine-D-glutamate-meso-2,6-diaminoheptanedioate-D-alanine [periplasm]

3. D-alanyl-D-alanine (DalaDala) transport via diffusion (extracellular to periplasm)
   D-Alanyl-D-alanine [extracellular space] <-> D-Alanyl-D-alanine [periplasm]

4. L-arginine transport via diffusion (extracellular to periplasm)
   L-Arginine [extracellular space] <-> L-Arginine [periplasm]

5. Arsenite transport via diffusion (extracellular to periplasm)
   Arsenite [extracellular space] <-> Arsenite [periplasm]

6. L-aspartate transport via diffusion (extracellular to periplasm)
   L-Aspartate [extracellular space] <-> L-Aspartate [periplasm]

7. Chloride (Cl-1) transport via diffusion (extracellular to periplasm)
   Chloride [extracellular space] <-> Chloride [periplasm]

8. Copper (Cu+1) transport via diffusion (extracellular to periplasm)
   Cu+ [extracellular space] <-> Cu+ [periplasm]

9. D-Alanine transport via diffusion (extracellular to periplasm)
   D-Alanine [extracellular space] <-> D-Alanine [periplasm]

10. D-glucose 1-phosphate transport via diffusion
   D-Glucose 1-phosphate [extracellular space] <-> D-Glucose 1-phosphate [periplasm]

11. D-galactose 1-phosphate transport via diffusion (extracellular to periplasm)
   Alpha-D-Galactose 1-phosphate [extracellular space] <-> Alpha-D-Galactose 1-phosphate [periplasm]

12. D-galactose transport via diffusion (extracellular to periplasm)
   D-Galactose [extracellular space] <-> D-Galactose [periplasm]

13. Glucose transport via diffusion (extracellular to periplasm)
   D-Glucose [extracellular space] <-> D-Glucose [periplasm]

14. L-glutamate transport via diffusion (extracellular to periplasm)
   L-Glutamate [extracellular space] <-> L-Glutamate [periplasm]

15. Glycerol-3-phosphate transport via diffusion (extracellular to periplasm)
   Glycerol 3-phosphate [extracellular space] <-> Glycerol 3-phosphate [periplasm]

16. H2O transport via diffusion (extracellular to periplasm)
   H2O [extracellular space] <-> H2O [periplasm]
   Genes: none (spontaneous)

17. H2s transport via diffusion (extracellular to periplasm)
   Hydrogen sulfide [extracellular space] <-> Hydrogen sulfide [periplasm]

18. Lactose transport via diffusion (extracellular to periplasm)
   Lactose [extracellular space] <-> Lactose [periplasm]

19. Magnesium (Mg+2) transport via diffusion (extracellular to periplasm)
   Magnesium [extracellular space] <-> Magnesium [periplasm]

20. Ammonia transport via diffusion (extracellular to periplasm)
   Ammonium [extracellular space] <-> Ammonium [periplasm]
   Genes: none (spontaneous)

21. Nitrate transport via diffusion (extracellular to periplasm)
   Nitrate [extracellular space] <-> Nitrate [periplasm]

22. Phosphonate transport via diffusion (extracellular to periplasm)
   Phosphonate [extracellular space] <-> Phosphonate [periplasm]

23. L-Prolinylglycine transport via diffusion (extracellular to periplasm)
   L-Prolinylglycine [extracellular space] <-> L-Prolinylglycine [periplasm]

24. L-proline transport via diffusion (extracellular to periplasm)
   L-Proline [extracellular space] <-> L-Proline [periplasm]

25. Sulfate transport via diffusion (extracellular to periplasm)
   Sulfate [extracellular space] <-> Sulfate [periplasm]

Subsystem: Transport, Outer Membrane Porin